L-serine biosynthesis in Shewanella atlantica

Class: Amino-acid biosynthesis. Proteins placed by automatic annotation (unreviewed entries).

Sub-pathway: L-serine from 3-phospho-D-glycerate
Step 1 of 3: phosphoglycerate dehydrogenase (EC 1.1.1.95); 2-oxoglutarate reductase (EC 1.1.1.399). Genes: EKG39_12880 (A0A431W7W6)
  (2R)-3-phosphoglycerate + NAD(+) = 3-phosphooxypyruvate + NADH + H(+) [RHEA:12641]
  (R)-2-hydroxyglutarate + NAD(+) = 2-oxoglutarate + NADH + H(+) [RHEA:49612]
Step 2 of 3: phosphoserine transaminase (EC 2.6.1.52). Genes: serC (EKG39_06750, A0A3S0IXB2)
  O-phospho-L-serine + 2-oxoglutarate = 3-phosphooxypyruvate + L-glutamate [RHEA:14329]
  4-(phosphooxy)-L-threonine + 2-oxoglutarate = (R)-3-hydroxy-2-oxo-4-phosphooxybutanoate + L-glutamate [RHEA:16573]
Step 3 of 3: phosphoserine phosphatase (EC 3.1.3.3). Genes: serB (EKG39_10790, A0A3S0IHT5)
  O-phospho-D-serine + H2O = D-serine + phosphate [RHEA:24873]
  O-phospho-L-serine + H2O = L-serine + phosphate [RHEA:21208]
